Organism: Rhizobium esperanzae. Proteins placed by automatic annotation (unreviewed entries).

Sub-pathway: chorismate from D-erythrose 4-phosphate and phosphoenolpyruvate
Step 1 of 7: 3-deoxy-7-phosphoheptulonate synthase (EC 2.5.1.54). Genes: GGE15_000010 (A0A7W6XUP1)
  D-erythrose 4-phosphate + phosphoenolpyruvate + H2O = 7-phospho-2-dehydro-3-deoxy-D-arabino-heptonate + phosphate [RHEA:14717]
Step 2 of 7: 3-dehydroquinate synthase (EC 4.2.3.4). Genes: aroB (GGE15_005776, A0A7W6UQN9)
  7-phospho-2-dehydro-3-deoxy-D-arabino-heptonate = 3-dehydroquinate + phosphate [RHEA:21968]
Step 3 of 7: 3-dehydroquinate dehydratase (EC 4.2.1.10). Genes: aroQ (GGE15_004083, A0A7W6UP01), aroQ (GGE15_000531, A0A7W6XUX7)
  3-dehydroquinate = 3-dehydroshikimate + H2O [RHEA:21096]
Step 4 of 7: shikimate dehydrogenase (NADP(+)) (EC 1.1.1.25). Genes: aroE (GGE15_006125, A0A7W6UR25)
  shikimate + NADP(+) = 3-dehydroshikimate + NADPH + H(+) [RHEA:17737]
Step 5 of 7: shikimate kinase (EC 2.7.1.71). Genes: aroK (GGE15_005777, A0A7W6UQG4)
  shikimate + ATP = 3-phosphoshikimate + ADP + H(+) [RHEA:13121]
Step 6 of 7: 3-phosphoshikimate 1-carboxyvinyltransferase (EC 2.5.1.19). Genes: aroA (GGE15_001891, A0A7W6UIA5), aroA (GGE15_002388, A0A7W6XV24)
  3-phosphoshikimate + phosphoenolpyruvate = 5-O-(1-carboxyvinyl)-3-phosphoshikimate + phosphate [RHEA:21256]
Step 7 of 7: chorismate synthase (EC 4.2.3.5). Genes: aroC (GGE15_001953, A0A7W6UIB0)
  5-O-(1-carboxyvinyl)-3-phosphoshikimate = chorismate + phosphate [RHEA:21020]

Pathway: chorismate biosynthesis (metabolic intermediate biosynthesis) in Rhizobium esperanzae.
